Reactions with no subsystem in Sphingomonas soli NBRC 100801
Subsystem of EMBL GEMs Sphingomonas soli NBRC 100801, a genome-scale metabolic model of Sphingomonas soli NBRC 100801. It holds 19 reactions and 11 genes.

- H+ + NADH + Ammonium + Pyruvate -> L-Alanine + H2O + NAD+ in the cytosol. L-alanine dehydrogenase (EC 1.4.1.1), encoded by WP_066794019.1.
- 0.000215957 10-Formyltetrahydrofolate + 0.497466 L-Alanine + 0.000215957 S-Adenosyl-L-methionine + 0.286451 L-Arginine + 0.233442 L-Asparagine + 0.233442 L-Aspartate + 52.4155 ATP + 0.00504062 Calcium + 0.00504062 Chloride + 0.000557809 CoA + 9.68419e-05 Co2+ + 0.129292 CTP + 0.000686609 Cu2+ + 0.0886878 L-Cysteine + 0.0253397 DATP + 0.0261638 DCTP + 0.0261638 DGTP + 0.0253397 DTTP + 0.000215957 FAD + 0.00650293 Fe2+ + 0.00756142 Fe3+ + 0.254849 L-Glutamine + 0.254849 L-Glutamate + 0.59329 Glycine + 0.208303 GTP + 47.0666 H2O + 0.0917461 L-Histidine + 0.281354 L-Isoleucine + 0.189029 Potassium + 0.436303 L-Leucine + 0.332324 L-Lysine + 0.148832 L-Methionine + 0.00840103 Magnesium + 0.000215957 5,10-Methylenetetrahydrofolate + 0.000669178 Mn2+ + 9.68419e-05 Menaquinol 8 + 0.00177318 NAD+ + 0.000432883 NADP+ + 0.179414 L-Phenylalanine + 0.214074 L-Proline + 0.000215957 Pyridoxal 5'-phosphate + 0.000215957 Riboflavin + 0.208977 L-Serine + 0.004201 Sulfate + 0.000215957 5,6,7,8-Tetrahydrofolate + 0.000215957 Thiamine diphosphate + 0.245675 L-Threonine + 0.0550478 L-Tryptophan + 0.133541 L-Tyrosine + 0.0968419 Undecaprenyl-diphospho-N-acetylmuramoyl-(N-acetylglucosamine)-L-ala-D-glu-meso-2,6-diaminopimeloyl-D-ala-D-ala + 0.139553 UTP + 0.409798 L-Valine + 0.000330231 Zinc -> 52.2462 ADP + 52.2462 H+ + 52.242 Phosphate + 0.749462 Diphosphate in the cytosol. Biomass reaction, no gene assigned.
- (S)-3-Hydroxydodecanoyl-CoA <-> H2O + Trans Dodec 2 enoyl CoA in the cytosol. 3 hydroxyacyl CoA dehydratase  3 hydroxydodecanoyl CoA, no gene assigned.
- Reduced FMN + NADP+ -> FMN + H+ + NADPH in the cytosol. NAD(P)H-flavin oxidoreductase (EC 1.5.1.39), encoded by WP_066800146.1.
- Glutaredoxin (oxidized) + 2 Reduced glutathione -> Glutaredoxin (reduced) + Oxidized glutathione in the cytosol. Glutaredoxin reductase (EC 1.8.4.2), encoded by WP_066793736.1 or WP_066796929.1.
- 2 Reduced glutathione + S-Sulfo-L-cysteine <-> L-Cysteine + Oxidized glutathione + H+ + Sulfite in the cytosol. SCYSSL, no gene assigned.
- 8 H+ + Sulfite + 3 Ferredoxin (reduced form 4:2) -> 3 H2O + Hydrogen sulfide + 3 Ferredoxin (oxidized form 4:2) in the cytosol. Sulfite reductase (ferredoxin dependent), no gene assigned.
- Oxidized glutathione + 2 H2O <-> 2 Reduced glutathione + Hydrogen peroxide in the extracellular space. Glutathione peroxidase, encoded by WP_066795765.1.
- Acetoacetyl-CoA + H+ + NADH <-> NAD+ + S 3 Hydroxybutyryl CoA in the cytosol. 3 hydroxyacyl CoA dehydrogenase  acetoacetyl CoA, encoded by WP_066799365.1.
- S 3 Hydroxybutyryl CoA <-> Crotonoyl-CoA + H2O in the cytosol. 3 hydroxyacyl CoA dehydratase  3 hydroxybutanoyl CoA, no gene assigned.
- 5-Formamido-1-(5-phospho-D-ribosyl)imidazole-4-carboxamide -> H2O + IMP in the cytosol. IMP cyclohydrolase (EC 3.5.4.10), encoded by WP_066798233.1.
- 3-Oxohexanoyl-CoA + CoA -> Acetyl-CoA + Butanoyl-CoA in the cytosol. 3-ketoacyl-CoA thiolase (EC 2.3.1.9), encoded by WP_066794433.1 or WP_066798478.1.
- 3-Oxooctanoyl-CoA + CoA -> Acetyl-CoA + Hexanoyl-CoA (n-C6:0CoA) in the cytosol. 3-ketoacyl-CoA thiolase (EC 2.3.1.9), encoded by WP_066798478.1.
- 3-Oxodecanoyl-CoA + CoA -> Acetyl-CoA + Octanoyl-CoA (n-C8:0CoA) in the cytosol. 3-ketoacyl-CoA thiolase (EC 2.3.1.9), encoded by WP_066798478.1.
- 3-Oxododecanoyl-CoA + CoA -> Acetyl-CoA + Decanoyl-CoA (n-C10:0CoA) in the cytosol. 3-ketoacyl-CoA thiolase (EC 2.3.1.9), encoded by WP_066798478.1.
- 3-Oxotetradecanoyl-CoA + CoA -> Acetyl-CoA + Dodecanoyl-CoA (n-C12:0CoA) in the cytosol. 3-ketoacyl-CoA thiolase (EC 2.3.1.9), encoded by WP_066798478.1.
- 3-Oxohexadecanoyl-CoA + CoA -> Acetyl-CoA + Tetradecanoyl-CoA (n-C14:0CoA) in the cytosol. 3-ketoacyl-CoA thiolase (EC 2.3.1.9), encoded by WP_066798478.1.
- 3-Phospho-D-glyceroyl phosphate + ADP <-> 3-Phospho-D-glycerate + ATP in the cytosol. Phosphoglycerate kinase, encoded by WP_066795186.1.
- L-Glutamate + N-Succinyl-2-L-amino-6-oxoheptanedioate -> 2-Oxoglutarate + N-Succinyl-LL-2,6-diaminoheptanedioate in the cytosol. Succinyldiaminopimelate transaminase (EC 2.6.1.17), encoded by WP_083943005.1.

Genes: WP_066794019.1, WP_066800146.1, WP_066793736.1, WP_066796929.1, WP_066795765.1, WP_066799365.1, WP_066798233.1, WP_066794433.1, WP_066798478.1, WP_066795186.1, WP_083943005.1